Lysine biosynthesis - Marinivivus vitaminiproducens
KEGG pathway mvp00300
Organism: Marinivivus vitaminiproducens (Prokaryotes > Bacteria > Alphaproteobacteria > Marinivivus)
Genes are placed on KEGG's reference pathway by orthology. The organism may not use every step.
Only part of this genome's gene assignments is listed here.
Class: Metabolism > Amino acid metabolism

Reactions
(2S,4S)-4-Hydroxy-2,3,4,5-tetrahydrodipicolinate => 2,3,4,5-Tetrahydrodipicolinate. 2,3,4,5-Tetrahydrodipicolinate + NAD+ + H2O <=> (2S,4S)-4-Hydroxy-2,3,4,5-tetrahydrodipicolinate + NADH + H+ (R04198, EC 1.17.1.8). Catalysed by 4-hydroxy-tetrahydrodipicolinate reductase: dapB (P4R82_02585).
(2S,4S)-4-Hydroxy-2,3,4,5-tetrahydrodipicolinate => 2,3,4,5-Tetrahydrodipicolinate. 2,3,4,5-Tetrahydrodipicolinate + NADP+ + H2O <=> (2S,4S)-4-Hydroxy-2,3,4,5-tetrahydrodipicolinate + NADPH + H+ (R04199, EC 1.17.1.8). Catalysed by 4-hydroxy-tetrahydrodipicolinate reductase: dapB.
2,3,4,5-Tetrahydrodipicolinate => N-Succinyl-2-L-amino-6-oxoheptanedioate. Succinyl-CoA + 2,3,4,5-Tetrahydrodipicolinate + H2O <=> CoA + N-Succinyl-2-L-amino-6-oxoheptanedioate (R04365, EC 2.3.1.117). Catalysed by 2,3,4,5-tetrahydropyridine-2,6-dicarboxylate N-succinyltransferase: dapD (P4R82_04985).
